Biotin Metabolism (SMP0643934)

Organism: Escherichia coli (strain 55989 / EAEC)
Category: Metabolite Pathway / Metabolic
Propagated by homology from SMP0000785

Description:
Biotin (vitamin H or vitamin B7) is the essential cofactor of biotin-dependent carboxylases, such as pyruvate carboxylase and acetyl-CoA carboxylase. In E. coli and many organisms, pimelate thioester is derived from malonyl-ACP. The pathway starts with a malonyl-[acp] interacting with S-adenosylmethionine through a biotin synthesis protein BioC resulting in an S-adenosylhomocysteine and a malonyl-[acp] methyl ester. The latter compound is then involved in the synthesis of a 3-ketoglutaryl-[acp] methyl ester through a 3-oxoacyl-[acyl-carrier-protein] synthase. The compound 3-ketoglutaryl-[acp] methyl ester is reduced by a NADPH-mediated 3-oxoacyl-[acyl-carrier-protein] reductase resulting in a 3R-hydroxyglutaryl-[acp] methyl ester. It is then dehydrated through a (3R)-hydroxymyristoyl-[acp] dehydratase producing an enoylglutaryl-[acp] methyl ester. enoylglutaryl-[acp] methyl ester is then reduced through an NADPH mediated enoyl-acp-reductase [NADH] resulting in a glutaryl-[acp] methyl ester. Continuing, glutaryl-[acp] methyl ester interacts with a malonyl-[acp] through a 3-oxoacyl-[acp] synthase 2 resulting in a 3-ketopimeloyl [acp] methyl ester then is further reduced through an NADPH 3-oxoacyl [acp] reductase producing a 3-hydroxypimeloyl-[acp] methyl ester and then dehydrated by (3R)-hydroxymyristoyl-[acp] dehydratase to produce an enoylpimeloyl-[acp] methyl ester. The product is then reduced by an NADPH-dependent enoyl-[acp]reductase resulting in a pimeloyl-[acp] methyl ester. Reacting with water through a carboxylesterase, pimeloyl-[acp] methyl ester is converted into a pimeloyl-[acp] and a methanol. The pimeloyl-acp reacts with L-alanine through an 8-amino-7-oxononanoate synthase resulting in 8-amino-7-oxononanoate which in turn reacts with S-adenosylmethionine through a 7,8-diaminonanoate transaminase resulting in an S-adenosyl-4-methylthio-2-oxobutanoate and 7,8-diaminononanoate. The latter compound is then dephosphorylated through a dethiobiotin synthetase resulting in a dethiobiotin. This compound interacts with a sulfurated[sulfur carrier), a hydrogen ion, and an S-adenosylmethionine through a biotin synthase to produce biotin and releasing L-methionine and a 5-deoxyadenosine. Finally, biotin is then metabolized by a bifunctional protein resulting in pyrophosphate and biotinyl-5-AMP which in turn reacts with the same protein (bifunctional protein birA resulting in a biotin carboxyl carrying protein. This product then enters fatty acid biosynthesis.

Proteins:
Putrescine aminotransferase (patA, B7LH08); Trans-aconitate 2-methyltransferase; 3-hydroxyacyl-[acyl-carrier-protein] dehydratase FabZ; 3-oxoacyl-[acyl-carrier-protein] synthase 1; 2-hydroxy-6-oxononadienedioate/2-hydroxy-6-oxononatrienedioate hydrolase; 2-amino-3-ketobutyrate coenzyme A ligase; ATP-dependent dethiobiotin synthetase BioD; Lipoyl synthase

Genes in the diagram:
ychN, fabZ, hdhA

Compounds and other labels in the diagram:
3-Hydroxypimeloyl-[acp] methyl ester ; 3-Ketoglutaryl-[acp] methyl ester ; 3-Ketopimeloyl-[acp] methyl ester; 5'-Deoxyadenosine; 7,8-Diaminononanoate; 8-amino-7-oxononanoic acid; a 3R-hydroxyglutaryl-[acp] methyl ester; Adenosine diphosphate; Adenosine monophosphate; Adenosine triphosphate; a holo-[acyl-carrier protein]; a malonyl-[acp]; a malonyl-[acp] methyl ester; an enoylpimeloyl-[acp] methyl ester; a pimeloyl-[acp]; a pimeloyl-[acp] methyl ester; Apo-[carboxylase]; a sulfurated [sulfur carrier]; Biotin; Biotin-Carboxyl Carrying Protein; Biotinyl-5'-AMP; Carbon dioxide; Dethiobiotin; diphosphate; Enoylglutaryl-[acp] methyl ester ; Fatty acid; Glutaryl-[acp] methyl ester ; Hydrogen Ion; L-Alanine; L-Methionine; Methanol; NADP; NADPH; Phosphate; Protein; S-Adenosyl-4-methylthio-2-oxobutanoate; S-Adenosylhomocysteine; S-Adenosylmethionine; Water